Organism: Mycolicibacterium wolinskyi. Proteins placed by automatic annotation (unreviewed entries).

Sub-pathway: 1,4-dihydroxy-2-naphthoate from chorismate
Step 2 of 7: 2-succinyl-5-enolpyruvyl-6-hydroxy-3-cyclohexene-1-carboxylic-acid synthase (EC 2.2.1.9). Genes: menD (AFM11_34115, A0A132PBU9)
  isochorismate + 2-oxoglutarate + H(+) = 5-enolpyruvoyl-6-hydroxy-2-succinyl-cyclohex-3-ene-1-carboxylate + CO2 [RHEA:25593]
Step 4 of 7: o-succinylbenzoate synthase (EC 4.2.1.113). Genes: menC (AFM11_34140, A0A132PCW2)
  (1R,6R)-6-hydroxy-2-succinyl-cyclohexa-2,4-diene-1-carboxylate = 2-succinylbenzoate + H2O [RHEA:10196]
Step 6 of 7: 1,4-dihydroxy-2-naphthoyl-CoA synthase (EC 4.1.3.36). Genes: menB (AFM11_35530, A0A132PB11)
  2-succinylbenzoyl-CoA + H(+) = 1,4-dihydroxy-2-naphthoyl-CoA + H2O [RHEA:26562]

Pathway: 1,4-dihydroxy-2-naphthoate biosynthesis (quinol/quinone metabolism) in Mycolicibacterium wolinskyi.
